Sphingopyxis terrae subsp. terrae YC-JH3

Carbohydrate-active enzymes of this genome, by CAZy family (locus or protein name [GenBank protein]).
Taxonomy ID: 2448440
Lineage: cellular organisms; Bacteria; Pseudomonadati; Pseudomonadota; Alphaproteobacteria; Sphingomonadales; Sphingopyxidaceae; Sphingopyxis; Sphingopyxis terrae
Glycoside Hydrolases (GH) in 21 proteins; GlycosylTransferases (GT) in 35 proteins; Polysaccharide Lyases (PL) in 2 proteins; Carbohydrate Esterases (CE) in 1 proteins; Carbohydrate-Binding Modules (CBM) in 1 proteins

GH1
  HBA51_14905 [QXF13299.1]
GH3
  HBA51_10905 (NagZ) [QXF12614.1]
GH13
  HBA51_03610 [QXF13950.1]
  HBA51_03615 [QXF11341.1]
GH23
  HBA51_11230 [QXF12672.1]
  HBA51_09860 [QXF12424.1]
  HBA51_16365 [QXF13565.1]
  HBA51_18185 [QXF14368.1]
  HBA51_17145 [QXF13707.1]
GH25
  HBA51_06800 [QXF11893.1]
GH35
  HBA51_18920 (fragment) [QXF14334.1]
GH65
  HBA51_15165 (PgmB) [QXF14173.1]
GH74
  HBA51_09185 [QXF12307.1]
GH97
  HBA51_03620 [QXF11342.1]
GH102
  HBA51_16670 [QXF14196.1]
GH103
  HBA51_08385 [QXF12168.1]
GH130
  HBA51_09010 [QXF12272.1]
  HBA51_03265 [QXF11290.1]
  HBA51_09040 [QXF12278.1]
GH171
  HBA51_11720 [QXF14103.1]
GHnc
  HBA51_18545 [QXF14291.1]
GT2
  HBA51_15740 [QXF13448.1]
  HBA51_15745 [QXF13449.1]
  HBA51_01560 [QXF13903.1]
  HBA51_09210 [QXF12311.1]
  HBA51_07870 [QXF12083.1]
  HBA51_06360 [QXF11815.1]
  HBA51_09255 [QXF12320.1]
GT4
  HBA51_06375 [QXF11818.1]
  HBA51_06390 [QXF11821.1]
  HBA51_07110 [QXF11946.1]
  HBA51_09265 [QXF12322.1]
  HBA51_11430 [QXF12707.1]
  HBA51_07095 [QXF11944.1]
  HBA51_04830 [QXF11550.1]
  HBA51_09045 [QXF12279.1]
  HBA51_14720 [QXF13266.1]
  HBA51_14885 [QXF13295.1]
  HBA51_06850 [QXF14016.1]
  HBA51_12675 [QXF12908.1]
  HBA51_03260 [QXF11289.1]
  HBA51_11620 [QXF14102.1]
  HBA51_09215 [QXF12312.1]
  HBA51_04680 [QXF11524.1]
  HBA51_06365 [QXF11816.1]
GT22
  HBA51_15460 [QXF13398.1]
GT26
  HBA51_09250 [QXF12319.1]
GT28
  HBA51_13255 (MurG) [QXF13011.1]
GT51
  HBA51_15565 (PbpC) [QXF13418.1]
  HBA51_12690 [QXF12911.1]
  HBA51_11300 (MtgA) [QXF12684.1]
  HBA51_00480 [QXF10798.1]
  HBA51_01520 [QXF10979.1]
GT119
  HBA51_09930 (RodA) [QXF12438.1]
  HBA51_13260 [QXF14133.1]
GT121
  HBA51_14730 [QXF13268.1]
PL6
  HBA51_04095 [QXF11427.1]
PL17
  HBA51_04100 [QXF11428.1]
CE12
  HBA51_04115 [QXF11431.1]
CBM50+CBM50
  HBA51_05505 [QXF11668.1]